One subsystem of EMBL GEMs Mycoplasma fermentans M64, a genome-scale metabolic model of Mycoplasma fermentans M64: 3 reactions and 2 genes.
The model file names no subsystems; reactions are grouped by the subsystem or pathway that their identifiers have in BiGG, VMH, KEGG or MetaCyc, so a group may be only a fragment of its pathway.

1. Adenylate kinase (Inorganic triphosphate), EC 2.7.4.3
   AMP + Inorganic triphosphate <=> ADP + Diphosphate  (cytosol)
   Genes: WP_013354846.1

2. CTP synthase  NH3, EC 6.3.4.2
   ATP + Ammonium + UTP => ADP + CTP + 2 H+ + Phosphate  (cytosol)
   Genes: WP_013527073.1

3. 5-Methylcytosine aminohydrolase, EC 3.5.4.1
   H+ + H2O + 5-Methylcytosine <=> Ammonium + Thymine  (cytosol)

Genes: WP_013354846.1, WP_013527073.1

Subsystem: Nucleotide Metabolism